# Lipoic acid metabolism - Sinorhizobium meliloti GR4
KEGG pathway smeg00785
Organism: Sinorhizobium meliloti GR4 (Prokaryotes > Bacteria > Alphaproteobacteria > Sinorhizobium)
Derived from the reference map by orthology, which does not show that the pathway is active here.
Class: Metabolism > Metabolism of cofactors and vitamins

## Pyruvate oxidation, pyruvate => acetyl-CoA (module M00307, complete in this genome)
1. Pyruvate + Thiamin diphosphate => 2-(alpha-Hydroxyethyl)thiamine diphosphate. Pyruvate + Thiamin diphosphate <=> 2-(alpha-Hydroxyethyl)thiamine diphosphate + CO2 (R00014, EC 1.2.4.1). Catalysed by pyruvate dehydrogenase E1 component subunit alpha: C770_GR4Chr1465; pyruvate dehydrogenase E1 component subunit beta: C770_GR4Chr1466.
2. 2-(alpha-Hydroxyethyl)thiamine diphosphate + Enzyme N6-(lipoyl)lysine <=> [Dihydrolipoyllysine-residue acetyltransferase] S-acetyldihydrolipoyllysine + Thiamin diphosphate (R03270, EC 1.2.4.1). Catalysed by pyruvate dehydrogenase E1 component subunit alpha: C770_GR4Chr1465; pyruvate dehydrogenase E1 component subunit beta: C770_GR4Chr1466.
3. [Dihydrolipoyllysine-residue acetyltransferase] S-acetyldihydrolipoyllysine => Acetyl-CoA + Enzyme N6-(dihydrolipoyl)lysine. Acetyl-CoA + Enzyme N6-(dihydrolipoyl)lysine <=> CoA + [Dihydrolipoyllysine-residue acetyltransferase] S-acetyldihydrolipoyllysine (R02569, EC 2.3.1.12). Catalysed by pyruvate dehydrogenase E2 component (dihydrolipoyllysine-residue acetyltransferase): C770_GR4Chr1467.
Alternative to steps 1-3: Pyruvate => Acetyl-CoA. Pyruvate + CoA + NAD+ <=> Acetyl-CoA + CO2 + NADH + H+ (R00209, EC 1.2.1.104). Catalysed by pyruvate dehydrogenase E1 component subunit alpha: C770_GR4Chr1465; pyruvate dehydrogenase E1 component subunit beta: C770_GR4Chr1466; dihydrolipoyl dehydrogenase: C770_GR4Chr1470, C770_GR4Chr3065, C770_GR4Chr3185; pyruvate dehydrogenase E2 component (dihydrolipoyllysine-residue acetyltransferase): C770_GR4Chr1467.
4. Enzyme N6-(dihydrolipoyl)lysine <=> Enzyme N6-(lipoyl)lysine. Enzyme N6-(dihydrolipoyl)lysine + NAD+ <=> Enzyme N6-(lipoyl)lysine + NADH + H+ (R07618, EC 1.8.1.4). Catalysed by dihydrolipoyl dehydrogenase: C770_GR4Chr1470, C770_GR4Chr3065, C770_GR4Chr3185.

## Lipoic acid biosynthesis, plants and bacteria, octanoyl-ACP => dihydrolipoyl-E2/H (module M00881, complete in this genome)
1. Octanoyl-[acp] => [Lipoyl-carrier protein E2]-N6-octanoyl-L-lysine. Octanoyl-[acp] + Lipoyl-carrier protein E2 <=> [Lipoyl-carrier protein E2]-N6-octanoyl-L-lysine + Acyl-carrier protein (R12427, EC 2.3.1.181). Catalysed by lipoyl(octanoyl) transferase: C770_GR4Chr1413.
2. [Lipoyl-carrier protein E2]-N6-octanoyl-L-lysine => Enzyme N6-(dihydrolipoyl)lysine. [Lipoyl-carrier protein E2]-N6-octanoyl-L-lysine + [Fe-S] cluster scaffold protein carrying a [4Fe-4S]2+ cluster + 2 S-Adenosyl-L-methionine + 2 Reduced [2Fe-2S] ferredoxin + 8 H+ <=> Enzyme N6-(dihydrolipoyl)lysine + [Fe-S] cluster scaffold protein + 2 Hydrogen sulfide + 4 Fe2+ + 2 L-Methionine + 2 5'-Deoxyadenosine + 2 Oxidized [2Fe-2S] ferredoxin (R12423, EC 2.8.1.8). Catalysed by lipoyl synthase: C770_GR4Chr1472.
3. From the substrate of step 1: Octanoyl-[acp] => [Glycine cleavage system H]-N6-octanoyl-L-lysine. Octanoyl-[acp] + Glycine cleavage system H <=> [Glycine cleavage system H]-N6-octanoyl-L-lysine + Acyl-carrier protein (R12428, EC 2.3.1.181). Catalysed by lipoyl(octanoyl) transferase: C770_GR4Chr1413.
4. [Glycine cleavage system H]-N6-octanoyl-L-lysine => Dihydrolipoylprotein. [Glycine cleavage system H]-N6-octanoyl-L-lysine + [Fe-S] cluster scaffold protein carrying a [4Fe-4S]2+ cluster + 2 S-Adenosyl-L-methionine + 2 Reduced [2Fe-2S] ferredoxin + 8 H+ <=> Dihydrolipoylprotein + [Fe-S] cluster scaffold protein + 2 Hydrogen sulfide + 4 Fe2+ + 2 L-Methionine + 2 5'-Deoxyadenosine + 2 Oxidized [2Fe-2S] ferredoxin (R12424, EC 2.8.1.8). Catalysed by lipoyl synthase: C770_GR4Chr1472.

## Glycine cleavage system (module M00621, complete in this genome)
1. Glycine + Lipoylprotein <=> [Protein]-S8-aminomethyldihydrolipoyllysine + CO2 (R03425, EC 1.4.4.2). Catalysed by glycine cleavage system P protein (glycine dehydrogenase): C770_GR4Chr1567.
2. [Protein]-S8-aminomethyldihydrolipoyllysine + Tetrahydrofolate <=> Dihydrolipoylprotein + 5,10-Methylenetetrahydrofolate + Ammonia (R04125, EC 2.1.2.10). Catalysed by glycine cleavage system T protein (aminomethyltransferase): C770_GR4Chr0106, C770_GR4Chr0111, C770_GR4Chr1569.
3. Dihydrolipoylprotein <=> Lipoylprotein. Dihydrolipoylprotein + NAD+ <=> Lipoylprotein + NADH + H+ (R03815, EC 1.8.1.4). Catalysed by dihydrolipoyl dehydrogenase: C770_GR4Chr1470, C770_GR4Chr3065, C770_GR4Chr3185.
4. From the substrate of step 2: Glycine + Tetrahydrofolate => Ammonia + 5,10-Methylenetetrahydrofolate. Glycine + Tetrahydrofolate + NAD+ <=> 5,10-Methylenetetrahydrofolate + Ammonia + CO2 + NADH + H+ (R01221, EC 1.4.1.27). Catalysed by glycine cleavage system P protein (glycine dehydrogenase): C770_GR4Chr1567; dihydrolipoyl dehydrogenase: C770_GR4Chr1470, C770_GR4Chr3065, C770_GR4Chr3185; glycine cleavage system T protein (aminomethyltransferase): C770_GR4Chr0106, C770_GR4Chr0111, C770_GR4Chr1569; glycine cleavage system H protein: C770_GR4Chr1568.

## Further reactions
Links Enzyme N6-(dihydrolipoyl)lysine + 2-Methylpropanoyl-CoA and [Dihydrolipoyllysine-residue (2-methylpropanoyl)transferase] S-(2-methylpropanoyl)dihydrolipoyllysine. 2-Methylpropanoyl-CoA + Enzyme N6-(dihydrolipoyl)lysine <=> CoA + [Dihydrolipoyllysine-residue (2-methylpropanoyl)transferase] S-(2-methylpropanoyl)dihydrolipoyllysine (R02662, EC 2.3.1.168). Catalysed by 2-oxoisovalerate dehydrogenase E2 component (dihydrolipoyl transacylase): C770_GR4Chr3064.
Links Enzyme N6-(dihydrolipoyl)lysine + (S)-2-Methylbutanoyl-CoA and [Dihydrolipoyllysine-residue (2-methylpropanoyl)transferase] S-(2-methylbutanoyl)dihydrolipoyllysine. (S)-2-Methylbutanoyl-CoA + Enzyme N6-(dihydrolipoyl)lysine <=> CoA + [Dihydrolipoyllysine-residue (2-methylpropanoyl)transferase] S-(2-methylbutanoyl)dihydrolipoyllysine (R03174, EC 2.3.1.168). Catalysed by 2-oxoisovalerate dehydrogenase E2 component (dihydrolipoyl transacylase): C770_GR4Chr3064.
Links Enzyme N6-(dihydrolipoyl)lysine + 3-Methylbutanoyl-CoA and [Dihydrolipoyllysine-residue (2-methylpropanoyl)transferase] S-(3-methylbutanoyl)dihydrolipoyllysine. 3-Methylbutanoyl-CoA + Enzyme N6-(dihydrolipoyl)lysine <=> CoA + [Dihydrolipoyllysine-residue (2-methylpropanoyl)transferase] S-(3-methylbutanoyl)dihydrolipoyllysine (R04097, EC 2.3.1.168). Catalysed by 2-oxoisovalerate dehydrogenase E2 component (dihydrolipoyl transacylase): C770_GR4Chr3064.
2-Oxoglutarate + Thiamin diphosphate => 3-Carboxy-1-hydroxypropyl-ThPP. 2-Oxoglutarate + Thiamin diphosphate <=> 3-Carboxy-1-hydroxypropyl-ThPP + CO2 (R00621, EC 1.2.4.2). Catalysed by 2-oxoglutarate dehydrogenase E1 component: C770_GR4Chr3190.
3-Carboxy-1-hydroxypropyl-ThPP + Enzyme N6-(lipoyl)lysine <=> [Dihydrolipoyllysine-residue succinyltransferase] S-succinyldihydrolipoyllysine + Thiamin diphosphate (R03316, EC 1.2.4.2). Catalysed by 2-oxoglutarate dehydrogenase E1 component: C770_GR4Chr3190.
Links Thiamin diphosphate + 3-Methyl-2-oxobutanoic acid and 2-Methyl-1-hydroxypropyl-ThPP. 3-Methyl-2-oxobutanoic acid + Thiamin diphosphate <=> 2-Methyl-1-hydroxypropyl-ThPP + CO2 (R07599, EC 1.2.4.4). Catalysed by 2-oxoisovalerate dehydrogenase E1 component subunit alpha: C770_GR4Chr3062; 2-oxoisovalerate dehydrogenase E1 component subunit beta: C770_GR4Chr3063; 2-oxoisovalerate dehydrogenase E1 component: C770_GR4pD0028.
Links 2-Methyl-1-hydroxypropyl-ThPP + Enzyme N6-(lipoyl)lysine and Thiamin diphosphate + [Dihydrolipoyllysine-residue (2-methylpropanoyl)transferase] S-(2-methylpropanoyl)dihydrolipoyllysine. 2-Methyl-1-hydroxypropyl-ThPP + Enzyme N6-(lipoyl)lysine <=> [Dihydrolipoyllysine-residue (2-methylpropanoyl)transferase] S-(2-methylpropanoyl)dihydrolipoyllysine + Thiamin diphosphate (R07600, EC 1.2.4.4). Catalysed by 2-oxoisovalerate dehydrogenase E1 component subunit alpha: C770_GR4Chr3062; 2-oxoisovalerate dehydrogenase E1 component subunit beta: C770_GR4Chr3063; 2-oxoisovalerate dehydrogenase E1 component: C770_GR4pD0028.
Links Thiamin diphosphate + 4-Methyl-2-oxopentanoate and 3-Methyl-1-hydroxybutyl-ThPP. 4-Methyl-2-oxopentanoate + Thiamin diphosphate <=> 3-Methyl-1-hydroxybutyl-ThPP + CO2 (R07601, EC 1.2.4.4). Catalysed by 2-oxoisovalerate dehydrogenase E1 component subunit alpha: C770_GR4Chr3062; 2-oxoisovalerate dehydrogenase E1 component subunit beta: C770_GR4Chr3063; 2-oxoisovalerate dehydrogenase E1 component: C770_GR4pD0028.
Links 3-Methyl-1-hydroxybutyl-ThPP + Enzyme N6-(lipoyl)lysine and Thiamin diphosphate + [Dihydrolipoyllysine-residue (2-methylpropanoyl)transferase] S-(3-methylbutanoyl)dihydrolipoyllysine. 3-Methyl-1-hydroxybutyl-ThPP + Enzyme N6-(lipoyl)lysine <=> [Dihydrolipoyllysine-residue (2-methylpropanoyl)transferase] S-(3-methylbutanoyl)dihydrolipoyllysine + Thiamin diphosphate (R07602, EC 1.2.4.4). Catalysed by 2-oxoisovalerate dehydrogenase E1 component subunit alpha: C770_GR4Chr3062; 2-oxoisovalerate dehydrogenase E1 component subunit beta: C770_GR4Chr3063; 2-oxoisovalerate dehydrogenase E1 component: C770_GR4pD0028.
Links Thiamin diphosphate + (S)-3-Methyl-2-oxopentanoic acid and 2-Methyl-1-hydroxybutyl-ThPP. (S)-3-Methyl-2-oxopentanoic acid + Thiamin diphosphate <=> 2-Methyl-1-hydroxybutyl-ThPP + CO2 (R07603, EC 1.2.4.4). Catalysed by 2-oxoisovalerate dehydrogenase E1 component subunit alpha: C770_GR4Chr3062; 2-oxoisovalerate dehydrogenase E1 component subunit beta: C770_GR4Chr3063; 2-oxoisovalerate dehydrogenase E1 component: C770_GR4pD0028.
Links 2-Methyl-1-hydroxybutyl-ThPP + Enzyme N6-(lipoyl)lysine and Thiamin diphosphate + [Dihydrolipoyllysine-residue (2-methylpropanoyl)transferase] S-(2-methylbutanoyl)dihydrolipoyllysine. 2-Methyl-1-hydroxybutyl-ThPP + Enzyme N6-(lipoyl)lysine <=> [Dihydrolipoyllysine-residue (2-methylpropanoyl)transferase] S-(2-methylbutanoyl)dihydrolipoyllysine + Thiamin diphosphate (R07604, EC 1.2.4.4). Catalysed by 2-oxoisovalerate dehydrogenase E1 component subunit alpha: C770_GR4Chr3062; 2-oxoisovalerate dehydrogenase E1 component subunit beta: C770_GR4Chr3063; 2-oxoisovalerate dehydrogenase E1 component: C770_GR4pD0028.
[Dihydrolipoyllysine-residue succinyltransferase] S-glutaryldihydrolipoyllysine => Enzyme N6-(dihydrolipoyl)lysine + Glutaryl-CoA. Glutaryl-CoA + Enzyme N6-(dihydrolipoyl)lysine <=> CoA + [Dihydrolipoyllysine-residue succinyltransferase] S-glutaryldihydrolipoyllysine (R02571, EC 2.3.1.61). Catalysed by 2-oxoglutarate dehydrogenase E2 component (dihydrolipoamide succinyltransferase): C770_GR4Chr3189, C770_GR4pD0029.
[Dihydrolipoyllysine-residue succinyltransferase] S-succinyldihydrolipoyllysine => Succinyl-CoA + Enzyme N6-(dihydrolipoyl)lysine. Succinyl-CoA + Enzyme N6-(dihydrolipoyl)lysine <=> CoA + [Dihydrolipoyllysine-residue succinyltransferase] S-succinyldihydrolipoyllysine (R02570, EC 2.3.1.61). Catalysed by 2-oxoglutarate dehydrogenase E2 component (dihydrolipoamide succinyltransferase): C770_GR4Chr3189, C770_GR4pD0029.

## Compounds on the reference map, across all species
CO2; Ammonia; Pyruvate; Acetyl-CoA; 2-Oxoglutarate; Glycine; Thiamin diphosphate; Succinyl-CoA; Tetrahydrofolate; 3-Methyl-2-oxobutanoic acid; 5,10-Methylenetetrahydrofolate; 4-Methyl-2-oxopentanoate; 2-Oxoadipate; Glutaryl-CoA; 2-Methylpropanoyl-CoA; (S)-3-Methyl-2-oxopentanoic acid; [Protein]-S8-aminomethyldihydrolipoyllysine; Octanoyl-CoA; Lipoylprotein; Dihydrolipoate; 3-Methylbutanoyl-CoA; Dihydrolipoylprotein; 2-(alpha-Hydroxyethyl)thiamine diphosphate; 3-Carboxy-1-hydroxypropyl-ThPP; Octanoyl-[acp]; [Dihydrolipoyllysine-residue succinyltransferase] S-glutaryldihydrolipoyllysine; Octanoic acid; Enzyme N6-(lipoyl)lysine; Enzyme N6-(dihydrolipoyl)lysine; 3-Methyl-1-hydroxybutyl-ThPP; [Dihydrolipoyllysine-residue (2-methylpropanoyl)transferase] S-(3-methylbutanoyl)dihydrolipoyllysine; 2-Methyl-1-hydroxypropyl-ThPP; [Dihydrolipoyllysine-residue (2-methylpropanoyl)transferase] S-(2-methylpropanoyl)dihydrolipoyllysine; 2-Methyl-1-hydroxybutyl-ThPP; [Dihydrolipoyllysine-residue (2-methylpropanoyl)transferase] S-(2-methylbutanoyl)dihydrolipoyllysine; (S)-2-Methylbutanoyl-CoA; Lipoyl-AMP; (R)-Lipoate; [Dihydrolipoyllysine-residue succinyltransferase] S-succinyldihydrolipoyllysine; [Dihydrolipoyllysine-residue acetyltransferase] S-acetyldihydrolipoyllysine; [Glycine cleavage system H]-N6-octanoyl-L-lysine; [Lipoyl-carrier protein E2]-N6-octanoyl-L-lysine; Dihydrolipoyl-AMP; 4-Carboxy-1-hydroxybutyryl-ThPP

## Modules complete in this genome
Glycine cleavage system (M00621)
Pyruvate oxidation, pyruvate => acetyl-CoA (M00307)
Lipoic acid biosynthesis, plants and bacteria, octanoyl-ACP => dihydrolipoyl-E2/H (M00881)

## Related pathways
Citrate cycle (TCA cycle); Fatty acid biosynthesis; Glycine, serine and threonine metabolism; Valine, leucine and isoleucine degradation; Lysine degradation; Pyruvate metabolism
